Organism: Catharanthus roseus
Source: CroseusCyc enzyme list, placed on PMN pathways by enzyme name (computationally predicted pathway/genome database)

Steps:
1. UDP-α-D-glucose + trans-cinnamate => UDP + trans-cinnamoyl-β-D-glucoside (EC 2.4.1.177)
   enzyme: trans-cinnamate glucosyltransferase, encoded by CRO_137903, CRO_110915

Genes (2): CRO_137903, CRO_110915

This is the pathway cinnamate esters biosynthesis

Identifier: PWY-5968
Pathway class: Cinnamate Biosynthesis
Evidence in the reference record: computational

Summary (from the reference record of this pathway):
Fragaria x ananassa fruits accumulate cinnamoyl glucose esters during fruit ripening. These esters may be the precursors of the extensive secondary metabolites that contribute to aroma and flavor of the fully ripe fruits. These glucosides either serves as storage compounds, activated intermediates or as bioactive defense compounds [PMID 17323078]. In Vanilla planifolia cultures, the induction of UDP-glc;trans cinnamic acid glucosyl-transferase happens after 24 hours after being elicited with kinetin [PMID 16668858]. trans-cinnamoyl-β-D-glucoside is an intermediate in the chlorogenic acid biosynthesis of Ipomoea batatas [PMID 6231280].
